Pathway: Quorum sensing - Marinobacter alkaliphilus
KEGG pathway mall02024
Organism: Marinobacter alkaliphilus (Prokaryotes > Bacteria > other Gammaproteobacteria > Marinobacter)
Projected from a reference pathway through KEGG orthologs, so not all of it need apply to this organism.
Class: Cellular Processes > Cellular community - prokaryotes

Quorum sensing (QS) is a regulatory system that allows bacteria to share information about cell density and adjust gene expression accordingly. All QS bacteria produce and release chemical signal molecules called autoinducers (AIs) that increase in concentration as a function of cell density. The most commonly studied AIs belong to one of the following three categories: acylated homoserine lactones, also referred to as AI-1, used by Gram-negative bacteria; peptide signals, used by Gram-positive bacteria; and AI-2, used by both Gram-negative and Gram-positive bacteria. QS can be divided into at least 4 steps: production of AIs by the bacterial cell; release of AIs, either actively or passively, into the surrounding environment; recognition of AIs by specific receptors; and leading to changes in gene regulation once they exceed a threshold concentration. The processes controlled by QS include virulence, competence, conjugation, antibiotic production, motility, sporulation, and biofilm formation.

Interactions and regulation (reference wiring, genes placed by orthology)
- Key: -> activation, -| inhibition, => induced expression, =| repressed expression, --- binding, -+- dissociation, ..> indirect effect, -/- lost interaction, ... state change.
- PBN92_01145 [qseC] -> PBN92_01150 [qseB] (phosphorylation)
- crp => PBN92_19080 [zur]

Genes
- hfq (PBN92_13855): RNA chaperone Hfq [K03666]
- trpE (PBN92_17810): anthranilate synthase component I [K01657; EC 4.1.3.27]
- PBN92_17815: aminodeoxychorismate/anthranilate synthase component II [K01658; EC 4.1.3.27]
- PBN92_09660: 3-deoxy-7-phosphoheptulonate synthase [K01626; EC 2.5.1.54]
- PBN92_17660: 3-deoxy-7-phosphoheptulonate synthase [K01626; EC 2.5.1.54]
- PBN92_01145: ATP-binding protein [K07645; EC 2.7.13.3]
- PBN92_01150: response regulator transcription factor [K07666]
- panP (PBN92_18140): putative pyridoxal-dependent aspartate 1-decarboxylase [K01580; EC 4.1.1.15]
- PBN92_05740: ABC transporter substrate-binding protein [K01999]
- PBN92_08310: ABC transporter substrate-binding protein [K01999]
- PBN92_12450: ABC transporter substrate-binding protein [K01999]
- PBN92_16725: branched-chain amino acid ABC transporter substrate-binding protein [K01999]
- PBN92_05745: branched-chain amino acid ABC transporter permease [K01997]
- PBN92_12445: branched-chain amino acid ABC transporter permease [K01997]
- livH (PBN92_16730): high-affinity branched-chain amino acid ABC transporter permease LivH [K01997]
- PBN92_05750: branched-chain amino acid ABC transporter permease [K01998]
- PBN92_12440: branched-chain amino acid ABC transporter permease [K01998]
- PBN92_16735: high-affinity branched-chain amino acid ABC transporter permease LivM [K01998]
- PBN92_05730: ABC transporter ATP-binding protein [K01995]
- PBN92_12460: ABC transporter ATP-binding protein [K01995]
- livG (PBN92_16740): high-affinity branched-chain amino acid ABC transporter ATP-binding protein LivG [K01995]
- PBN92_05735: ABC transporter ATP-binding protein [K01996]
- PBN92_12455: ABC transporter ATP-binding protein [K01996]
- PBN92_16745: ABC transporter ATP-binding protein [K01996]
- PBN92_09415: long-chain fatty acid--CoA ligase [K01897; EC 6.2.1.3]
- PBN92_11170: AMP-binding protein [K01897; EC 6.2.1.3]
- PBN92_14405: AMP-binding protein [K01897; EC 6.2.1.3]
- crp (PBN92_17975): cAMP-activated global transcriptional regulator CRP [K10914]
- PBN92_19080: Fur family transcriptional regulator [K09823]
- ribA (PBN92_04190): GTP cyclohydrolase II [K01497; EC 3.5.4.25]
- ribD (PBN92_03750): bifunctional diaminohydroxyphosphoribosylaminopyrimidine deaminase/5-amino-6-(5-phosphoribosylamino)uracil reductase RibD [K11752; EC 3.5.4.26, 1.1.1.193]
- PBN92_09075: RibD family protein [K11752; EC 3.5.4.26, 1.1.1.193]
- PBN92_10560: efflux transporter outer membrane subunit [K18139]
- PBN92_02205: ABC transporter substrate-binding protein [K02035]
- PBN92_02200: ABC transporter permease [K02033]
- PBN92_02195: ABC transporter permease [K02034]
- PBN92_02185: ABC transporter ATP-binding protein [K02032]
- yidC (PBN92_19795): membrane protein insertase YidC [K03217]
- PBN92_13990: S8 family serine peptidase [K14645; EC 3.4.21.-]
- secD (PBN92_01985): protein translocase subunit SecD [K12257]
- secD (PBN92_07870): protein translocase subunit SecD [K12257]
- secE (PBN92_03040): preprotein translocase subunit SecE [K03073]
- secG (PBN92_16805): preprotein translocase subunit SecG [K03075]
- secY (PBN92_03205): preprotein translocase subunit SecY [K03076]
- yajC (PBN92_11040): preprotein translocase subunit YajC [K03210]
- secA (PBN92_04170): preprotein translocase subunit SecA [K03070; EC 7.4.2.8]
- ftsY (PBN92_18940): signal recognition particle-docking protein FtsY [K03110]
- secB (PBN92_16265): protein-export chaperone SecB [K03071]
- ffh (PBN92_04800): signal recognition particle protein [K03106; EC 3.6.5.4]
